AGORA2 Alloiococcus otitis ATCC 51267: Fatty acid synthesis
Organism: Alloiococcus otitis ATCC 51267
85 reactions and 12 genes.

- 3-Oxodecanoyl-[acyl-carrier protein] + H+ + NADPH <=> (R)-3-Hydroxydecanoyl-[acyl-carrier protein] + NADP+ in the cytosol. 3-oxoacyl-[acyl-carrier-protein] reductase (n-C10:0) (EC 1.1.1.100), encoded by HMPREF9698_RS02875 or HMPREF9698_RS07425. MetaNetX MNXR68183.
- 10-methyl-3-oxo-undecanoyl-ACP + H+ + NADPH <=> 10-methyl-3-hydroxy-undecanoyl-ACP + NADP+ in the cytosol. 10-methyl-3-oxo-undecanoyl-ACPNADP+ oxidoreductase (EC 1.1.1.100), encoded by HMPREF9698_RS02875 or HMPREF9698_RS07425. MetaNetX MNXR27696.
- 3-Oxododecanoyl-[acyl-carrier protein] + H+ + NADPH <=> (R)-3-Hydroxydodecanoyl-[acyl-carrier protein] + NADP+ in the cytosol. 3-oxoacyl-[acyl-carrier-protein] reductase (n-C12:0) (EC 1.1.1.100), encoded by HMPREF9698_RS07425 or HMPREF9698_RS02875. MetaNetX MNXR68184.
- 12-methyl-3-oxo-tridecanoyl-ACP + H+ + NADPH <=> 12-methyl-3-hydroxy-tridecanoyl-ACP + NADP+ in the cytosol. 12-methyl-3-oxo-tridecanoyl-ACPNADP+ oxidoreductase (EC 1.1.1.100), encoded by HMPREF9698_RS07425 or HMPREF9698_RS02875. MetaNetX MNXR27700.
- 3-Oxotetradecanoyl-[acyl-carrier protein] + H+ + NADPH <=> (R)-3-Hydroxytetradecanoyl-[acyl-carrier protein] + NADP+ in the cytosol. 3-oxoacyl-[acyl-carrier-protein] reductase (n-C14:0) (EC 1.1.1.100), encoded by HMPREF9698_RS02875 or HMPREF9698_RS07425. MetaNetX MNXR68185.
- 14-methyl-3-oxo-pentadecanoyl-ACP + H+ + NADPH <=> 14-methyl-3-hydroxy-pentadecanoyl-ACP + NADP+ in the cytosol. 14-methyl-3-oxo-pentadecanoyl-ACPNADP+ oxidoreductase (EC 1.1.1.100), encoded by HMPREF9698_RS07425 or HMPREF9698_RS02875. MetaNetX MNXR27704.
- 3-Oxohexadecanoyl-[acyl-carrier protein] + H+ + NADPH <=> R-3-hydroxypalmitoyl-[acyl-carrier protein] + NADP+ in the cytosol. 3-oxoacyl-[acyl-carrier-protein] reductase (n-C16:0) (EC 1.1.1.100), encoded by HMPREF9698_RS07425 or HMPREF9698_RS02875. MetaNetX MNXR68186.
- 3-Oxooctadecanoyl-[acyl-carrier protein] + H+ + NADPH <=> (R)-3-Hydroxyoctadecanoyl-[acyl-carrier protein] + NADP+ in the cytosol. 3-oxoacyl-[acyl-carrier-protein] reductase (n-C18:0) (EC 1.1.1.100), encoded by HMPREF9698_RS07425 or HMPREF9698_RS02875. MetaNetX MNXR27735.
- 4-methyl-3-oxo-pentanoyl-ACP + H+ + NADPH <=> 4-methyl-3-hydroxy-pentanoyl-ACP + NADP+ in the cytosol. 4-methyl-3-oxo-pentanoyl-ACPNADP+ oxidoreductase (EC 1.1.1.100), encoded by HMPREF9698_RS02875 or HMPREF9698_RS07425. MetaNetX MNXR27684.
- 3-Oxohexanoyl-[acyl-carrier protein] + H+ + NADPH <=> (R)-3-Hydroxyhexanoyl-[acyl-carrier protein] + NADP+ in the cytosol. 3-oxoacyl-[acyl-carrier-protein] reductase (n-C6:0) (EC 1.1.1.100), encoded by HMPREF9698_RS02875 or HMPREF9698_RS07425. MetaNetX MNXR68190.
- 6-methyl-3-oxo-heptanoyl-ACP + H+ + NADPH <=> 6-methyl-3-hydroxy-heptanoyl-ACP + NADP+ in the cytosol. 6-methyl-3-oxo-heptanoyl-ACPNADP+ oxidoreductase (EC 1.1.1.100), encoded by HMPREF9698_RS07425 or HMPREF9698_RS02875. MetaNetX MNXR27688.
- 3-Oxooctanoyl-[acyl-carrier protein] + H+ + NADPH <=> (R)-3-Hydroxyoctanoyl-[acyl-carrier protein] + NADP+ in the cytosol. 3-oxoacyl-[acyl-carrier-protein] reductase (n-C8:0) (EC 1.1.1.100), encoded by HMPREF9698_RS02875 or HMPREF9698_RS07425. MetaNetX MNXR68191.
- 8-methyl-3-oxo-nonanoyl-ACP + H+ + NADPH <=> 8-methyl-3-hydroxy-nonanoyl-ACP + NADP+ in the cytosol. 8-methyl-3-oxo-nonanoyl-ACPNADP+ oxidoreductase (EC 1.1.1.100), encoded by HMPREF9698_RS02875 or HMPREF9698_RS07425. MetaNetX MNXR27692.
- 2-Methylprop-2-enoyl-CoA + H2O => (S)-3-Hydroxyisobutyryl-CoA in the cytosol. 3-hydroxyacyl-CoA dehydratase (3-hydroxyisobutyryl-CoA) (EC 4.2.1.17), encoded by HMPREF9698_RS00385. MetaNetX MNXR32870.
- 2-methylcrotonoyl-CoA(4-) + H2O <=> (2S,3S)-3-hydroxy-2-methylbutanoyl-CoA(4-) in the cytosol. 2-Methylprop-2-enoyl-CoA (2-Methylbut-2-enoyl-CoA) (EC 4.2.1.17), encoded by HMPREF9698_RS00385 or (HMPREF9698_RS05905 or HMPREF9698_RS05885). MetaNetX MNXR1873.
- (2S,3S)-3-hydroxy-2-methylbutanoyl-CoA(4-) + NAD+ <=> 2-methylacetoacetyl-CoA(4-) + H+ + NADH in the cytosol. 3-hydroxyacyl-CoA dehydrogenase (2-Methylacetoacetyl-CoA) (EC 1.1.1.35), encoded by (HMPREF9698_RS05885 or HMPREF9698_RS05905) and (HMPREF9698_RS05905 or HMPREF9698_RS03890 or HMPREF9698_RS05885 or HMPREF9698_RS03865 or HMPREF9698_RS03860 or HMPREF9698_RS03725 or HMPREF9698_RS03900). MetaNetX MNXR2909.
- Acetoacetyl-CoA + H+ + NADH <=> (S)-3-hydroxybutanoyl-CoA(4-) + NAD+ in the cytosol. 3-hydroxyacyl-CoA dehydrogenase (acetoacetyl-CoA) (EC 1.1.1.35), encoded by (HMPREF9698_RS05885 or HMPREF9698_RS05905) and (HMPREF9698_RS03900 or HMPREF9698_RS03865 or HMPREF9698_RS03860 or HMPREF9698_RS03725 or HMPREF9698_RS05905 or HMPREF9698_RS03890 or HMPREF9698_RS05885). MetaNetX MNXR2899.
- (S)-3-hydroxybutanoyl-CoA(4-) <=> crotonoyl-CoA(4-) + H2O in the cytosol. 3-hydroxyacyl-CoA dehydratase (3-hydroxybutanoyl-CoA) (EC 4.2.1.17), encoded by HMPREF9698_RS00385. MetaNetX MNXR1863.
- 3-Oxohexanoyl-CoA + H+ + NADH <=> (S)-3-Hydroxyhexanoyl-CoA + NAD+ in the cytosol. 3-hydroxyacyl-CoA dehydrogenase (3-oxohexanoyl-CoA) (EC 1.1.1.35), encoded by (HMPREF9698_RS03900 or HMPREF9698_RS03865 or HMPREF9698_RS03725 or HMPREF9698_RS03860 or HMPREF9698_RS05885 or HMPREF9698_RS03890 or HMPREF9698_RS05905) and (HMPREF9698_RS05905 or HMPREF9698_RS05885). MetaNetX MNXR2901.
- 3-Oxooctanoyl-CoA + H+ + NADH <=> (S)-3-Hydroxyoctanoyl-CoA + NAD+ in the cytosol. 3-hydroxyacyl-CoA dehydrogenase (3-oxooctanoyl-CoA) (EC 1.1.1.35), encoded by (HMPREF9698_RS05905 or HMPREF9698_RS05885) and (HMPREF9698_RS03900 or HMPREF9698_RS03725 or HMPREF9698_RS03865 or HMPREF9698_RS03860 or HMPREF9698_RS03890 or HMPREF9698_RS05905 or HMPREF9698_RS05885). MetaNetX MNXR2902.
- (S)-3-Hydroxyoctanoyl-CoA <=> H2O + trans-Oct-2-enoyl-CoA in the cytosol. 3-hydroxyacyl-CoA dehydratase (3-hydroxyoctanoyl-CoA) (EC 4.2.1.17), encoded by HMPREF9698_RS00385. MetaNetX MNXR1867.
- H+ + NADH + trans-Oct-2-enoyl-CoA => NAD+ + Octanoyl-CoA (n-C8:0CoA) in the cytosol. acyl-CoA dehydrogenase (octanoyl-CoA), reversed (EC 1.3.8.7, 1.3.8.8), encoded by HMPREF9698_RS04985 or HMPREF9698_RS05010. MetaNetX MNXR415.
- 3-Oxodecanoyl-CoA + H+ + NADH <=> (S)-3-Hydroxydecanoyl-CoA + NAD+ in the cytosol. 3-hydroxyacyl-CoA dehydrogenase (3-oxodecanoyl-CoA) (EC 1.1.1.35), encoded by (HMPREF9698_RS03865 or HMPREF9698_RS03860 or HMPREF9698_RS03725 or HMPREF9698_RS03900 or HMPREF9698_RS05905 or HMPREF9698_RS03890 or HMPREF9698_RS05885) and (HMPREF9698_RS05885 or HMPREF9698_RS05905). MetaNetX MNXR2903.
- (S)-3-Hydroxydecanoyl-CoA <=> trans-Dec-2-enoyl-CoA + H2O in the cytosol. 3-hydroxyacyl-CoA dehydratase (3-hydroxydecanoyl-CoA) (EC 4.2.1.17), encoded by HMPREF9698_RS00385. MetaNetX MNXR1868.
- trans-Dec-2-enoyl-CoA + H+ + NADH => Decanoyl-CoA (n-C10:0CoA) + NAD+ in the cytosol. acyl-CoA dehydrogenase (decanoyl-CoA), reversed (EC 1.3.8.7, 1.3.8.8), encoded by HMPREF9698_RS04985 or HMPREF9698_RS05010. MetaNetX MNXR417.
- 3-Oxododecanoyl-CoA + H+ + NADH <=> (S)-3-Hydroxydodecanoyl-CoA + NAD+ in the cytosol. 3-hydroxyacyl-CoA dehydrogenase (3-oxododecanoyl-CoA) (EC 1.1.1.35), encoded by (HMPREF9698_RS05905 or HMPREF9698_RS05885) and (HMPREF9698_RS05885 or HMPREF9698_RS03890 or HMPREF9698_RS05905 or HMPREF9698_RS03865 or HMPREF9698_RS03860 or HMPREF9698_RS03725 or HMPREF9698_RS03900). MetaNetX MNXR2904.
- (S)-3-Hydroxydodecanoyl-CoA <=> trans-Dodec-2-enoyl-CoA + H2O in the cytosol. 3-hydroxyacyl-CoA dehydratase (3-hydroxydodecanoyl-CoA) (EC 4.2.1.17), encoded by HMPREF9698_RS00385. MetaNetX MNXR1869.
- trans-Dodec-2-enoyl-CoA + H+ + NADH => Dodecanoyl-CoA (n-C12:0CoA) + NAD+ in the cytosol. acyl-CoA dehydrogenase (dodecanoyl-CoA), reversed (EC 1.3.8.7, 1.3.8.8), encoded by HMPREF9698_RS04985 or HMPREF9698_RS05010. MetaNetX MNXR419.
- 3-Oxotetradecanoyl-CoA + H+ + NADH <=> (S)-3-Hydroxytetradecanoyl-CoA + NAD+ in the cytosol. 3-hydroxyacyl-CoA dehydrogenase (3-oxotetradecanoyl-CoA) (EC 1.1.1.35), encoded by (HMPREF9698_RS03900 or HMPREF9698_RS03865 or HMPREF9698_RS03725 or HMPREF9698_RS03860 or HMPREF9698_RS05885 or HMPREF9698_RS03890 or HMPREF9698_RS05905) and (HMPREF9698_RS05885 or HMPREF9698_RS05905). MetaNetX MNXR2905.
- (S)-3-Hydroxytetradecanoyl-CoA <=> H2O + trans-Tetradec-2-enoyl-CoA in the cytosol. 3-hydroxyacyl-CoA dehydratase (3-hydroxytetradecanoyl-CoA) (EC 4.2.1.17), encoded by HMPREF9698_RS00385. MetaNetX MNXR1870.
- H+ + NADH + trans-Tetradec-2-enoyl-CoA => NAD+ + Tetradecanoyl-CoA (n-C14:0CoA) in the cytosol. acyl-CoA dehydrogenase (tetradecanoyl-CoA), reversed (EC 1.3.8.7, 1.3.8.8), encoded by HMPREF9698_RS04985 or HMPREF9698_RS05010. MetaNetX MNXR421.
- 3-oxopalmitoyl-CoA(4-) + H+ + NADH <=> (S)-3-Hydroxyhexadecanoyl-CoA + NAD+ in the cytosol. 3-hydroxyacyl-CoA dehydrogenase (3-oxohexadecanoyl-CoA) (EC 1.1.1.35), encoded by (HMPREF9698_RS05905 or HMPREF9698_RS05885) and (HMPREF9698_RS03890 or HMPREF9698_RS05905 or HMPREF9698_RS05885 or HMPREF9698_RS03900 or HMPREF9698_RS03865 or HMPREF9698_RS03725 or HMPREF9698_RS03860). MetaNetX MNXR2906.
- (S)-3-Hydroxyhexadecanoyl-CoA <=> H2O + trans-Hexadec-2-enoyl-CoA in the cytosol. 3-hydroxyacyl-CoA dehydratase (3-hydroxyhexadecanoyl-CoA) (EC 4.2.1.17), encoded by HMPREF9698_RS00385. MetaNetX MNXR1871.
- H+ + trans-Hexadec-2-enoyl-CoA + NADH => NAD+ + Palmitoyl-CoA (n-C16:0CoA) in the cytosol. acyl-CoA dehydrogenase (hexadecanoyl-CoA), irreversible (EC 1.3.8.7, 1.3.8.8), encoded by HMPREF9698_RS05010 or HMPREF9698_RS04985. MetaNetX MNXR423.
- (3S)-3-Hydroxyadipyl-CoA + NAD+ => H+ + NADH + 3-Oxoadipyl-CoA in the cytosol. 3-hydroxyadipyl-CoA dehydrogenase (NADH) (EC 1.1.1.35), encoded by (HMPREF9698_RS05885 or HMPREF9698_RS05905) and (HMPREF9698_RS03890 or HMPREF9698_RS05905 or HMPREF9698_RS05885 or HMPREF9698_RS03725 or HMPREF9698_RS03865 or HMPREF9698_RS03860 or HMPREF9698_RS03900). MetaNetX MNXR60328.
- 10-methyl-3-hydroxy-dodecanoyl-ACP => 10-methyl-trans-dodec-2-enoyl-ACP + H2O in the cytosol. 10-methyl-3-hydroxy-dodecanoyl-ACP hydro-lyase (EC 4.2.1.59), no gene assigned. MetaNetX MNXR27647.
- 10-methyl-trans-dodec-2-enoyl-ACP + H+ + NADPH => 10-methyl-dodecanoyl-ACP + NADP+ in the cytosol. 10mtddec2eACP[c][e]:nad[c]P+ oxidoreductase (A-specific) (EC 1.3.1.10), no gene assigned. MetaNetX MNXR27648.
- 10-methyl-dodecanoyl-ACP + H+ + Malonyl-[acyl-carrier protein] => 12-methyl-3-oxo-tetra-decanoyl-ACP + acyl carrier protein + CO2 in the cytosol. 10-methyl-dodecanoyl-ACPmalonyl-[acyl-carrier-protein] C-acyltransferase (decarboxylating) (EC 2.3.1.41), no gene assigned. MetaNetX MNXR47558.
- 12-methyl-3-oxo-tetra-decanoyl-ACP + H+ + NADPH <=> 12-methyl-3-hydroxy-tetra-decanoyl-ACP + NADP+ in the cytosol. 12-methyl-3-oxo-tetra-decanoyl-ACPNADP+ oxidoreductase (EC 1.1.1.100), encoded by HMPREF9698_RS07425 or HMPREF9698_RS02875. MetaNetX MNXR27650.
- 12-methyl-3-hydroxy-tetra-decanoyl-ACP => 12-methyl-trans-tetra-dec-2-enoyl-ACP + H2O in the cytosol. 12-methyl-3-hydroxy-tetra-decanoyl-ACP hydro-lyase (EC 4.2.1.59), no gene assigned. MetaNetX MNXR27651.
- 12-methyl-trans-tetra-dec-2-enoyl-ACP + H+ + NADH => 12-methyl-tetra-decanoyl-ACP + NAD+ in the cytosol. 12-methyl-trans-tetra-dec-2-enoyl-ACPNAD+ oxidoreductase (A-specific) (EC 1.3.1.9), no gene assigned. MetaNetX MNXR27711.
- 12-methyl-tetra-decanoyl-ACP + H+ + Malonyl-[acyl-carrier protein] => 14-methyl-3-oxo-hexa-decanoyl-ACP + acyl carrier protein + CO2 in the cytosol. 12-methyl-tetra-decanoyl-ACPmalonyl-[acyl-carrier-protein] C-acyltransferase (decarboxylating) (EC 2.3.1.41), no gene assigned. MetaNetX MNXR47559.
- 14-methyl-3-oxo-hexa-decanoyl-ACP + H+ + NADPH <=> 14-methyl-3-hydroxy-hexa-decanoyl-ACP + NADP+ in the cytosol. 14-methyl-3-oxo-hexa-decanoyl-ACPNADP+ oxidoreductase (EC 1.1.1.100), encoded by HMPREF9698_RS07425 or HMPREF9698_RS02875. MetaNetX MNXR27654.
- 14-methyl-3-hydroxy-hexa-decanoyl-ACP => 14-methyl-trans-hexa-dec-2-enoyl-ACP + H2O in the cytosol. 14-methyl-3-hydroxy-hexa-decanoyl-ACP hydro-lyase (EC 4.2.1.59), no gene assigned. MetaNetX MNXR27655.
- 14-methyl-trans-hexa-dec-2-enoyl-ACP + H+ + NADPH => 14-methyl-hexa-decanoyl-ACP + NADP+ in the cytosol. 14mtpalm2eACP[c][e]:nad[c]P+ oxidoreductase (A-specific) (EC 1.3.1.10), no gene assigned. MetaNetX MNXR27656.
- 7 acyl carrier protein + 7 CO2 + 8 H2O + 16 NADP+ + Octadecanoyl-ACP (n-C18:0ACP) => Acetoacetyl-ACP + 23 H+ + 7 Malonyl-[acyl-carrier protein] + 16 NADPH in the cytosol. Fatty acid biosynthesis (n-C18:0), reversed, no gene assigned. MetaNetX MNXR47354.
- Acetoacetyl-ACP + H+ + NADPH <=> (3R)-3-Hydroxyacyl-[acyl-carrier protein] + NADP+ in the cytosol. 3-oxoacyl-[acyl-carrier-protein] reductase (n-C4:0) (EC 1.1.1.100), encoded by HMPREF9698_RS02875 or HMPREF9698_RS07425. MetaNetX MNXR74285.
- 11-methyl-dodecanoyl-ACP + H+ + Malonyl-[acyl-carrier protein] => 13-methyl-3-oxo-tetra-decanoyl-ACP + acyl carrier protein + CO2 in the cytosol. 11-methyl-dodecanoyl-ACPmalonyl-[acyl-carrier-protein] C-acyltransferase (decarboxylating) (EC 2.3.1.41), no gene assigned. MetaNetX MNXR47565.
- 13-methyl-3-oxo-tetra-decanoyl-ACP + H+ + NADPH <=> 13-methyl-3-hydroxy-tetra-decanoyl-ACP + NADP+ in the cytosol. 13-methyl-3-oxo-tetra-decanoyl-ACPNADP+ oxidoreductase (EC 1.1.1.100), encoded by HMPREF9698_RS07425 or HMPREF9698_RS02875. MetaNetX MNXR27675.
- 13-methyl-3-hydroxy-tetra-decanoyl-ACP => 13-methyl-trans-tetra-dec-2-enoyl-ACP + H2O in the cytosol. 13-methyl-3-hydroxy-tetra-decanoyl-ACP hydro-lyase (EC 4.2.1.59), no gene assigned. MetaNetX MNXR27676.
- 13-methyl-trans-tetra-dec-2-enoyl-ACP + H+ + NADH => 13-methyl-tetra-decanoyl-ACP + NAD+ in the cytosol. 13-methyl-trans-tetra-dec-2-enoyl-ACPNAD+ oxidoreductase (A-specific) (EC 1.3.1.9), no gene assigned. MetaNetX MNXR27717.
- 13-methyl-tetra-decanoyl-ACP + H+ + Malonyl-[acyl-carrier protein] => 15-methyl-3-oxo-hexa-decanoyl-ACP + acyl carrier protein + CO2 in the cytosol. 13-methyl-tetra-decanoyl-ACPmalonyl-[acyl-carrier-protein] C-acyltransferase (decarboxylating) (EC 2.3.1.41), no gene assigned. MetaNetX MNXR47566.
- 15-methyl-3-oxo-hexa-decanoyl-ACP + H+ + NADPH <=> 15-methyl-3-hydroxy-hexa-decanoyl-ACP + NADP+ in the cytosol. 15-methyl-3-oxo-hexa-decanoyl-ACPNADP+ oxidoreductase (EC 1.1.1.100), encoded by HMPREF9698_RS07425 or HMPREF9698_RS02875. MetaNetX MNXR27679.
- 15-methyl-3-hydroxy-hexa-decanoyl-ACP => 15-methyl-trans-hexa-dec-2-enoyl-ACP + H2O in the cytosol. 15-methyl-3-hydroxy-hexa-decanoyl-ACP hydro-lyase (EC 4.2.1.59), no gene assigned. MetaNetX MNXR27680.
- 15-methyl-trans-hexa-dec-2-enoyl-ACP + H+ + NADPH => 15-methyl-hexa-decanoyl-ACP + NADP+ in the cytosol. 15mtpalm2eACP[c][e]:nad[c]P+ oxidoreductase (A-specific) (EC 1.3.1.10), no gene assigned. MetaNetX MNXR27681.
- 3-methylbutanoyl-ACP,isovaleryl-ACP + H+ + Malonyl-[acyl-carrier protein] => 5-methyl-3-oxo-hexanoyl-ACP + acyl carrier protein + CO2 in the cytosol. 3-methylbutanoyl-ACPmalonyl-[acyl-carrier-protein] C-acyltransferase (decarboxylating) (EC 2.3.1.41), no gene assigned. MetaNetX MNXR47561.
- 5-methyl-3-oxo-hexanoyl-ACP + H+ + NADPH <=> 5-methyl-3-hydroxy-hexanoyl-ACP + NADP+ in the cytosol. 5-methyl-3-oxo-hexanoyl-ACPNADP+ oxidoreductase (EC 1.1.1.100), encoded by HMPREF9698_RS02875 or HMPREF9698_RS07425. MetaNetX MNXR27659.
- 5-methyl-3-hydroxy-hexanoyl-ACP => 5-methyl-trans-hex-2-enoyl-ACP + H2O in the cytosol. 5-methyl-3-hydroxy-hexanoyl-ACP hydro-lyase (EC 4.2.1.59), no gene assigned. MetaNetX MNXR27660.
- 5-methyl-trans-hex-2-enoyl-ACP + H+ + NADPH => 5-methyl-hexanoyl-ACP + NADP+ in the cytosol. 5mthex2eACP[c][e]:nad[c]P+ oxidoreductase (A-specific) (EC 1.3.1.10), no gene assigned. MetaNetX MNXR27661.
- 5-methyl-hexanoyl-ACP + H+ + Malonyl-[acyl-carrier protein] => 7-methyl-3-oxo-octanoyl-ACP + acyl carrier protein + CO2 in the cytosol. 5-methyl-hexanoyl-ACPmalonyl-[acyl-carrier-protein] C-acyltransferase (decarboxylating) (EC 2.3.1.41), no gene assigned. MetaNetX MNXR47562.
- 7-methyl-3-oxo-octanoyl-ACP + H+ + NADPH <=> 7-methyl-3-hydroxy-octanoyl-ACP + NADP+ in the cytosol. 7-methyl-3-oxo-octanoyl-ACPNADP+ oxidoreductase (EC 1.1.1.100), encoded by HMPREF9698_RS07425 or HMPREF9698_RS02875. MetaNetX MNXR27663.
- 7-methyl-3-hydroxy-octanoyl-ACP => 7-methyl-trans-oct-2-enoyl-ACP + H2O in the cytosol. 7-methyl-3-hydroxy-octanoyl-ACP hydro-lyase (EC 4.2.1.59), no gene assigned. MetaNetX MNXR27664.
- 7-methyl-trans-oct-2-enoyl-ACP + H+ + NADPH => 7-methyl-octanoyl-ACP + NADP+ in the cytosol. 7mtoct2eACP[c][e]:nad[c]P+ oxidoreductase (A-specific) (EC 1.3.1.10), no gene assigned. MetaNetX MNXR27665.
- 7-methyl-octanoyl-ACP + H+ + Malonyl-[acyl-carrier protein] => 9-methyl-3-oxo-decanoyl-ACP + acyl carrier protein + CO2 in the cytosol. 7-methyl-octanoyl-ACPmalonyl-[acyl-carrier-protein] C-acyltransferase (decarboxylating) (EC 2.3.1.41), no gene assigned. MetaNetX MNXR47563.
- 9-methyl-3-oxo-decanoyl-ACP + H+ + NADPH <=> 9-methyl-3-hydroxy-decanoyl-ACP + NADP+ in the cytosol. 9-methyl-3-oxo-decanoyl-ACPNADP+ oxidoreductase (EC 1.1.1.100), encoded by HMPREF9698_RS02875 or HMPREF9698_RS07425. MetaNetX MNXR27667.
- 9-methyl-3-hydroxy-decanoyl-ACP => 9-methyl-trans-dec-2-enoyl-ACP + H2O in the cytosol. 9-methyl-3-hydroxy-decanoyl-ACP hydro-lyase (EC 4.2.1.59), no gene assigned. MetaNetX MNXR27668.
- 9-methyl-trans-dec-2-enoyl-ACP + H+ + NADH => 9-methyl-decanoyl-ACP + NAD+ in the cytosol. 9-methyl-trans-dec-2-enoyl-ACPNAD+ oxidoreductase (A-specific) (EC 1.3.1.9), no gene assigned. MetaNetX MNXR27715.
- 9-methyl-decanoyl-ACP + H+ + Malonyl-[acyl-carrier protein] => 11-methyl-3-oxo-dodecanoyl-ACP + acyl carrier protein + CO2 in the cytosol. 9-methyl-decanoyl-ACPmalonyl-[acyl-carrier-protein] C-acyltransferase (decarboxylating) (EC 2.3.1.41), no gene assigned. MetaNetX MNXR47564.
- 11-methyl-3-oxo-dodecanoyl-ACP + H+ + NADPH <=> 11-methyl-3-hydroxy-dodecanoyl-ACP + NADP+ in the cytosol. 11-methyl-3-oxo-dodecanoyl-ACPNADP+ oxidoreductase (EC 1.1.1.100), encoded by HMPREF9698_RS02875 or HMPREF9698_RS07425. MetaNetX MNXR27671.
- 11-methyl-3-hydroxy-dodecanoyl-ACP => 11-methyl-trans-dodec-2-enoyl-ACP + H2O in the cytosol. 11-methyl-3-hydroxy-dodecanoyl-ACP hydro-lyase (EC 4.2.1.59), no gene assigned. MetaNetX MNXR27672.
- 11-methyl-trans-dodec-2-enoyl-ACP + H+ + NADH => 11-methyl-dodecanoyl-ACP + NAD+ in the cytosol. 11-methyl-trans-dodec-2-enoyl-ACPNAD+ oxidoreductase (A-specific) (EC 1.3.1.9), no gene assigned. MetaNetX MNXR27716.
- 2-methylbutanoyl-ACP,2-methylbutyryl-ACP + H+ + Malonyl-[acyl-carrier protein] => 4-methyl-3-oxo-hexanoyl-ACP + acyl carrier protein + CO2 in the cytosol. 4-methyl-3-oxo-hexanoyl-ACPmalonyl-[acyl-carrier-protein] C-acyltransferase (decarboxylating) (EC 2.3.1.41), no gene assigned. MetaNetX MNXR47554.
- 4-methyl-3-oxo-hexanoyl-ACP + H+ + NADPH <=> 4-methyl-3-hydroxy-hexanoyl-ACP + NADP+ in the cytosol. 4-methyl-3-oxo-hexanoyl-ACPNADP+ oxidoreductase (EC 1.1.1.100), encoded by HMPREF9698_RS02875 or HMPREF9698_RS07425. MetaNetX MNXR27634.
- 4-methyl-3-hydroxy-hexanoyl-ACP => 4-methyl-trans-hex-2-enoyl-ACP + H2O in the cytosol. 4-methyl-3-hydroxy-hexanoyl-ACP hydro-lyase (EC 4.2.1.59), no gene assigned. MetaNetX MNXR27635.
- 4-methyl-trans-hex-2-enoyl-ACP + H+ + NADPH => 4-methyl-hexanoyl-ACP + NADP+ in the cytosol. 4mthex2eACP[c][e]:nad[c]P+ oxidoreductase (A-specific) (EC 1.3.1.10), no gene assigned. MetaNetX MNXR27636.
- 4-methyl-hexanoyl-ACP + H+ + Malonyl-[acyl-carrier protein] => 6-methyl-3-oxo-octanoyl-ACP + acyl carrier protein + CO2 in the cytosol. 4-methyl-hexanoyl-ACPmalonyl-[acyl-carrier-protein] C-acyltransferase (decarboxylating) (EC 2.3.1.41), no gene assigned. MetaNetX MNXR47555.
- 6-methyl-3-oxo-octanoyl-ACP + H+ + NADPH <=> 6-methyl-3-hydroxy-octanoyl-ACP + NADP+ in the cytosol. 6-methyl-3-oxo-octanoyl-ACPNADP+ oxidoreductase (EC 1.1.1.100), encoded by HMPREF9698_RS07425 or HMPREF9698_RS02875. MetaNetX MNXR27638.
- 6-methyl-3-hydroxy-octanoyl-ACP => 6-methyl-trans-oct-2-enoyl-ACP + H2O in the cytosol. 6-methyl-3-hydroxy-octanoyl-ACP hydro-lyase (EC 4.2.1.59), no gene assigned. MetaNetX MNXR27639.
- 6-methyl-trans-oct-2-enoyl-ACP + H+ + NADH => 6-methyl-octanoyl-ACP + NAD+ in the cytosol. 6-methyl-trans-oct-2-enoyl-ACPNAD+ oxidoreductase (A-specific) (EC 1.3.1.9), no gene assigned. MetaNetX MNXR27708.
- 6-methyl-octanoyl-ACP + H+ + Malonyl-[acyl-carrier protein] => 8-methyl-3-oxo-decanoyl-ACP + acyl carrier protein + CO2 in the cytosol. 6-methyl-octanoyl-ACPmalonyl-[acyl-carrier-protein] C-acyltransferase (decarboxylating) (EC 2.3.1.41), no gene assigned. MetaNetX MNXR47556.
- 8-methyl-3-oxo-decanoyl-ACP + H+ + NADPH <=> 8-methyl-3-hydroxy-decanoyl-ACP + NADP+ in the cytosol. 8-methyl-3-oxo-decanoyl-ACPNADP+ oxidoreductase (EC 1.1.1.100), encoded by HMPREF9698_RS02875 or HMPREF9698_RS07425. MetaNetX MNXR27642.
- 8-methyl-3-hydroxy-decanoyl-ACP => 8-methyl-trans-dec-2-enoyl-ACP + H2O in the cytosol. 8-methyl-3-hydroxy-decanoyl-ACP hydro-lyase (EC 4.2.1.59), no gene assigned. MetaNetX MNXR27643.
- 8-methyl-trans-dec-2-enoyl-ACP + H+ + NADH => 8-methyl-decanoyl-ACP + NAD+ in the cytosol. 8-methyl-trans-dec-2-enoyl-ACPNAD+ oxidoreductase (A-specific) (EC 1.3.1.9), no gene assigned. MetaNetX MNXR27709.
- 8-methyl-decanoyl-ACP + H+ + Malonyl-[acyl-carrier protein] => 10-methyl-3-oxo-dodecanoyl-ACP + acyl carrier protein + CO2 in the cytosol. 8-methyl-decanoyl-ACPmalonyl-[acyl-carrier-protein] C-acyltransferase (decarboxylating) (EC 2.3.1.41), no gene assigned. MetaNetX MNXR47557.
- 10-methyl-3-oxo-dodecanoyl-ACP + H+ + NADPH <=> 10-methyl-3-hydroxy-dodecanoyl-ACP + NADP+ in the cytosol. 10-methyl-3-oxo-dodecanoyl-ACPNADP+ oxidoreductase (EC 1.1.1.100), encoded by HMPREF9698_RS02875 or HMPREF9698_RS07425. MetaNetX MNXR27646.